Pathway: Flagellar assembly - Pseudoduganella plicata
KEGG pathway mpli02040
Organism: Pseudoduganella plicata (Prokaryotes > Bacteria > Betaproteobacteria > Pseudoduganella)
Genes are placed on KEGG's reference pathway by orthology. The organism may not use every step.
Class: Cellular Processes > Cell motility

Genes
- E1742_05545: flagellar hook-basal body complex protein FliE [K02408]
- fliE (E1742_09770): flagellar hook-basal body complex protein FliE [K02408]
- fliF (E1742_05550): flagellar M-ring protein FliF [K02409]
- fliF (E1742_09775): flagellar basal body M-ring protein FliF [K02409]
- E1742_05555: flagellar motor switch protein FliG [K02410]
- fliG (E1742_09780): flagellar motor switch protein FliG [K02410]
- E1742_05560: flagellar assembly protein H [K02411]
- E1742_09785: flagellar assembly protein FliH [K02411]
- fliI (E1742_05565): flagellar protein export ATPase FliI [K02412; EC 7.4.2.8]
- fliI (E1742_09790): flagellar protein export ATPase FliI [K02412; EC 7.4.2.8]
- fliJ (E1742_09795): flagellar export protein FliJ [K02413]
- E1742_05590: flagellar hook-length control protein FliK [K02414]
- E1742_09800: flagellar hook-length control protein FliK [K02414]
- E1742_05595: flagellar basal body-associated FliL family protein [K02415]
- fliL (E1742_09805): flagellar basal body-associated protein FliL [K02415]
- E1742_05540: hypothetical protein [K02416]
- fliM (E1742_09810): flagellar motor switch protein FliM [K02416]
- E1742_05535: flagellar motor switch protein FliN [K02417]
- fliN (E1742_09815): flagellar motor switch protein FliN [K02417]
- fliO (E1742_09820): flagellar biosynthetic protein FliO [K02418]
- fliP (E1742_05530): flagellar type III secretion system pore protein FliP [K02419]
- fliP (E1742_09825): flagellar type III secretion system pore protein FliP [K02419]
- fliQ (E1742_05525): flagellar biosynthesis protein FliQ [K02420]
- fliQ (E1742_09830): flagellar biosynthesis protein FliQ [K02420]
- E1742_05520: type III secretion protein [K02421]
- fliR (E1742_09835): flagellar biosynthetic protein FliR [K02421]
- E1742_05510: flagellar biosynthesis protein FlhA [K02400]
- flhA (E1742_10015): flagellar biosynthesis protein FlhA [K02400]
- flhB (E1742_05515): flagellar type III secretion system protein FlhB [K02401]
- flhB (E1742_10025): flagellar type III secretion system protein FlhB [K02401]
- flgA (E1742_05635): flagellar basal body P-ring formation protein FlgA [K02386]
- flgA (E1742_09925): flagellar basal body P-ring formation protein FlgA [K02386]
- flgB (E1742_05640): flagellar basal body rod protein FlgB [K02387]
- flgB (E1742_09920): flagellar basal body rod protein FlgB [K02387]
- flgC (E1742_05645): flagellar basal body rod protein FlgC [K02388]
- flgC (E1742_09915): flagellar basal body rod protein FlgC [K02388]
- E1742_05650: flagellar basal body rod modification protein [K02389]
- E1742_09910: flagellar hook assembly protein FlgD [K02389]
- E1742_05655: flagellar hook-basal body complex protein [K02390]
- E1742_09905: flagellar hook protein FlgE [K02390]
- flgF (E1742_05660): flagellar basal-body rod protein FlgF [K02391]
- flgF (E1742_09900): flagellar basal-body rod protein FlgF [K02391]
- flgG (E1742_05665): flagellar basal-body rod protein FlgG [K02392]
- flgG (E1742_09895): flagellar basal-body rod protein FlgG [K02392]
- flgH (E1742_05670): flagellar basal body L-ring protein FlgH [K02393]
- E1742_09890: flagellar basal body L-ring protein FlgH [K02393]
- E1742_05675: flagellar basal body P-ring protein FlgI [K02394]
- E1742_09885: flagellar basal body P-ring protein FlgI [K02394]
- E1742_05625: flagellar assembly peptidoglycan hydrolase FlgJ [K02395]
- E1742_05680: flagellar biosynthesis protein FlgJ [K02395]
- flgJ (E1742_09880): flagellar assembly peptidoglycan hydrolase FlgJ [K02395]
- flgK (E1742_05685): flagellar hook-associated protein FlgK [K02396]
- flgK (E1742_09875): flagellar hook-associated protein FlgK [K02396]
- flgL (E1742_05690): flagellar hook-associated protein 3 [K02397]
- flgL (E1742_09870): flagellar hook-associated protein 3 [K02397]
- E1742_05410: Lateral flagellin [K02406]
- E1742_05415: Lateral flagellin [K02406]
- E1742_05420: Lateral flagellin [K02406]
- E1742_09730: flagellin [K02406]
- E1742_05575: lateral flagellar hook-associated protein 2 [K02407]
- E1742_09740: flagellar hook protein 2 [K02407]
- E1742_25595: flagellar hook 2 domain-containing protein [K02407]
- fliS (E1742_05580): flagellar export chaperone FliS [K02422]
- fliS (E1742_09745): flagellar export chaperone FliS [K02422]
- E1742_09750: flagellar protein FliT [K02423]
- E1742_22795: flagellar protein FliT [K02423]
- motA (E1742_05605): flagellar motor stator protein MotA [K02556]
- motA (E1742_07000): flagellar motor stator protein MotA [K02556]
- motA (E1742_07210): flagellar motor stator protein MotA [K02556]
- E1742_09990: flagellar motor protein [K02556]
- E1742_05610: histidine kinase [K02557]
- motB (E1742_06995): flagellar motor protein MotB [K02557]
- motD (E1742_09985): flagellar motor protein MotD [K02557]
- E1742_05615: flagellar biosynthesis anti-sigma factor FlgM [K02398]
- flgM (E1742_09930): flagellar biosynthesis anti-sigma factor FlgM [K02398]
- E1742_05620: flagellar protein FlgN [K02399]
- E1742_09935: flagellar protein FlgN [K02399]
- rpoD (E1742_11645): RNA polymerase sigma factor RpoD [K03086]
- rpoD (E1742_24975): RNA polymerase sigma factor RpoD [K03086]
- flhD (E1742_07015): flagellar transcriptional regulator FlhD [K02403]
- flhC (E1742_07010): flagellar transcriptional regulator FlhC [K02402]
- E1742_18930: RNA polymerase factor sigma-54 [K03092]
- E1742_05600: FliA/WhiG family RNA polymerase sigma factor [K02405]
- E1742_09995: RNA polymerase sigma factor FliA [K02405]
